# Lipid metabolism > lipid degradation > phospholipase activities > phospholipase D activities > phospholipase D (PLD-beta/gamma)

Organism: Malus domestica
Source: MapMan bin assignment (PLAZA 5.0)

Genes assigned to this bin (2):
- MD07G1124600
- MD04G1069600

Identifier: 5.7.2.4.2
Parent bin: Lipid metabolism > lipid degradation > phospholipase activities > phospholipase D activities
